Organism: Glycine max
Source: PlantRegMap
Method: promoter scan with the factor's binding motif, no further support

Genes with the motif in their promoter (927):
Glyma.01G003900 Glyma.01G017900 Glyma.01G031900 Glyma.01G048700 Glyma.01G065300 Glyma.01G083600 Glyma.01G099200 Glyma.01G107100 Glyma.01G109400 Glyma.01G109900 Glyma.01G114700 Glyma.01G117200 Glyma.01G120800 Glyma.01G125300 Glyma.01G125500 Glyma.01G139800 Glyma.01G141000 Glyma.01G142100 Glyma.01G146800 Glyma.01G153500 Glyma.01G156800 Glyma.01G162600 Glyma.01G164700 Glyma.01G165900 Glyma.01G166600
Glyma.01G168800 Glyma.01G174200 Glyma.01G177400 Glyma.01G184300 Glyma.01G194700 Glyma.01G209400 Glyma.01G210900 Glyma.02G002400 Glyma.02G005000 Glyma.02G006300 Glyma.02G011900 Glyma.02G023800 Glyma.02G035200 Glyma.02G037200 Glyma.02G057400 Glyma.02G058700 Glyma.02G074200 Glyma.02G085500 Glyma.02G085600 Glyma.02G086100 Glyma.02G086800 Glyma.02G089500 Glyma.02G092200 Glyma.02G097000 Glyma.02G103300
Glyma.02G116500 Glyma.02G127200 Glyma.02G129600 Glyma.02G139100 Glyma.02G139500 Glyma.02G140000 Glyma.02G143100 Glyma.02G145700 Glyma.02G160500 Glyma.02G173200 Glyma.02G176000 Glyma.02G180600 Glyma.02G183500 Glyma.02G189700 Glyma.02G192400 Glyma.02G192700 Glyma.02G194300 Glyma.02G196600 Glyma.02G201200 Glyma.02G206000 Glyma.02G208200 Glyma.02G213400 Glyma.02G222000 Glyma.02G236000 Glyma.02G247100
Glyma.02G248000 Glyma.02G259600 Glyma.02G264600 Glyma.02G272900 Glyma.02G284500 Glyma.02G290100 Glyma.02G290900 Glyma.02G300100 Glyma.02G300500 Glyma.02G302900 Glyma.02G303800 Glyma.03G001700 Glyma.03G008800 Glyma.03G044300 Glyma.03G055000 Glyma.03G055400 Glyma.03G066500 Glyma.03G076800 Glyma.03G088400 Glyma.03G088700 Glyma.03G106200 Glyma.03G108400 Glyma.03G112800 Glyma.03G124500 Glyma.03G126100
Glyma.03G131300 Glyma.03G155100 Glyma.03G171500 Glyma.03G174300 Glyma.03G178600 Glyma.03G179300 Glyma.03G183800 Glyma.03G197600 Glyma.03G200400 Glyma.03G207400 Glyma.03G210800 Glyma.03G213500 Glyma.03G214100 Glyma.03G217000 Glyma.03G220000 Glyma.03G225700 Glyma.03G246700 Glyma.03G250900 Glyma.03G261700 Glyma.04G006300 Glyma.04G007700 Glyma.04G013600 Glyma.04G020700 Glyma.04G026200 Glyma.04G036100
Glyma.04G058800 Glyma.04G062800 Glyma.04G065700 Glyma.04G069300 Glyma.04G071800 Glyma.04G075600 Glyma.04G081800 Glyma.04G083100 Glyma.04G091600 Glyma.04G097800 Glyma.04G098800 Glyma.04G100100 Glyma.04G101900 Glyma.04G108300 Glyma.04G108600 Glyma.04G116800 Glyma.04G126000 Glyma.04G133600 Glyma.04G138200 Glyma.04G158300 Glyma.04G164500 Glyma.04G165800 Glyma.04G179000 Glyma.04G192900 Glyma.04G203900
Glyma.04G222300 Glyma.04G225000 Glyma.04G225400 Glyma.04G226500 Glyma.04G233700 Glyma.05G005300 Glyma.05G007000 Glyma.05G020800 Glyma.05G020900 Glyma.05G039200 Glyma.05G039300 Glyma.05G043300 Glyma.05G054400 Glyma.05G057700 Glyma.05G070700 Glyma.05G071400 Glyma.05G071700 Glyma.05G072400 Glyma.05G083100 Glyma.05G083200 Glyma.05G090000 Glyma.05G096000 Glyma.05G101800 Glyma.05G101900 Glyma.05G106300
Glyma.05G106400 Glyma.05G125400 Glyma.05G130900 Glyma.05G131000 Glyma.05G132000 Glyma.05G138700 Glyma.05G153700 Glyma.05G155900 Glyma.05G163000 Glyma.05G164800 Glyma.05G165600 Glyma.05G173300 Glyma.05G176900 Glyma.05G177700 Glyma.05G180900 Glyma.05G184500 Glyma.05G194100 Glyma.05G198900 Glyma.05G207400 Glyma.05G209800 Glyma.05G211500 Glyma.05G214900 Glyma.05G219400 Glyma.05G224700 Glyma.05G225200
Glyma.05G238900 Glyma.05G242800 Glyma.05G244500 Glyma.06G000700 Glyma.06G002700 Glyma.06G005500 Glyma.06G007500 Glyma.06G018800 Glyma.06G025300 Glyma.06G026000 Glyma.06G027400 Glyma.06G032600 Glyma.06G044800 Glyma.06G057300 Glyma.06G059500 Glyma.06G061200 Glyma.06G061600 Glyma.06G070700 Glyma.06G071700 Glyma.06G074200 Glyma.06G074700 Glyma.06G076800 Glyma.06G090900 Glyma.06G098200 Glyma.06G099900
Glyma.06G101000 Glyma.06G111100 Glyma.06G116400 Glyma.06G118900 Glyma.06G139400 Glyma.06G139800 Glyma.06G141600 Glyma.06G142700 Glyma.06G148100 Glyma.06G159000 Glyma.06G176800 Glyma.06G179500 Glyma.06G185200 Glyma.06G189500 Glyma.06G191500 Glyma.06G195200 Glyma.06G195800 Glyma.06G205000 Glyma.06G205300 Glyma.06G214000 Glyma.06G222300 Glyma.06G226400 Glyma.06G231400 Glyma.06G231600 Glyma.06G248000
Glyma.06G253800 Glyma.06G255700 Glyma.06G258200 Glyma.06G262600 Glyma.06G284400 Glyma.06G303500 Glyma.06G309200 Glyma.06G324800 Glyma.07G007600 Glyma.07G007900 Glyma.07G025100 Glyma.07G027600 Glyma.07G032000 Glyma.07G033400 Glyma.07G039000 Glyma.07G043000 Glyma.07G046200 Glyma.07G049700 Glyma.07G049800 Glyma.07G053700 Glyma.07G056900 Glyma.07G074300 Glyma.07G074600 Glyma.07G077900 Glyma.07G083400
Glyma.07G110400 Glyma.07G112000 Glyma.07G144800 Glyma.07G148400 Glyma.07G157700 Glyma.07G158500 Glyma.07G164300 Glyma.07G166000 Glyma.07G166100 Glyma.07G168300 Glyma.07G170000 Glyma.07G182100 Glyma.07G184300 Glyma.07G190900 Glyma.07G200700 Glyma.07G212500 Glyma.07G217100 Glyma.07G218100 Glyma.07G223300 Glyma.07G228200 Glyma.07G243400 Glyma.07G247900 Glyma.07G259100 Glyma.07G260700 Glyma.07G272000
Glyma.08G006100 Glyma.08G011400 Glyma.08G031500 Glyma.08G043500 Glyma.08G046300 Glyma.08G055900 Glyma.08G057100 Glyma.08G067000 Glyma.08G072900 Glyma.08G076800 Glyma.08G079100 Glyma.08G085700 Glyma.08G088800 Glyma.08G089500 Glyma.08G091700 Glyma.08G093900 Glyma.08G101800 Glyma.08G108700 Glyma.08G117900 Glyma.08G122200 Glyma.08G134700 Glyma.08G137400 Glyma.08G157000 Glyma.08G165600 Glyma.08G169900
Glyma.08G177500 Glyma.08G178200 Glyma.08G179300 Glyma.08G180600 Glyma.08G197200 Glyma.08G208600 Glyma.08G216600 Glyma.08G227300 Glyma.08G231600 Glyma.08G239800 Glyma.08G246700 Glyma.08G254700 Glyma.08G262300 Glyma.08G269800 Glyma.08G287600 Glyma.08G296200 Glyma.08G300500 Glyma.08G300600 Glyma.08G302000 Glyma.08G302900 Glyma.08G315700 Glyma.08G317000 Glyma.08G317400 Glyma.08G322200 Glyma.08G327800
Glyma.08G331000 Glyma.08G331300 Glyma.08G331600 Glyma.08G331700 Glyma.08G336900 Glyma.08G355300 Glyma.08G357900 Glyma.08G359300 Glyma.08G359400 Glyma.09G009100 Glyma.09G017100 Glyma.09G023000 Glyma.09G029700 Glyma.09G032200 Glyma.09G033900 Glyma.09G038800 Glyma.09G044400 Glyma.09G044900 Glyma.09G058700 Glyma.09G060700 Glyma.09G065300 Glyma.09G066500 Glyma.09G074900 Glyma.09G078000 Glyma.09G081100
Glyma.09G084100 Glyma.09G087100 Glyma.09G087800 Glyma.09G092000 Glyma.09G096900 Glyma.09G103300 Glyma.09G121900 Glyma.09G122300 Glyma.09G123600 Glyma.09G127700 Glyma.09G129100 Glyma.09G132400 Glyma.09G133400 Glyma.09G136000 Glyma.09G144100 Glyma.09G160200 Glyma.09G161300 Glyma.09G161400 Glyma.09G167100 Glyma.09G171000 Glyma.09G177800 Glyma.09G186400 Glyma.09G186800 Glyma.09G204400 Glyma.09G207000
Glyma.09G207900 Glyma.09G222700 Glyma.09G225700 Glyma.09G246400 Glyma.09G279100 Glyma.10G000200 Glyma.10G006500 Glyma.10G007700 Glyma.10G014300 Glyma.10G023700 Glyma.10G027100 Glyma.10G035300 Glyma.10G040400 Glyma.10G052800 Glyma.10G062600 Glyma.10G065000 Glyma.10G065300 Glyma.10G067800 Glyma.10G070100 Glyma.10G074000 Glyma.10G078100 Glyma.10G080100 Glyma.10G084100 Glyma.10G085800 Glyma.10G086000
Glyma.10G089900 Glyma.10G099600 Glyma.10G104000 Glyma.10G106200 Glyma.10G111100 Glyma.10G112000 Glyma.10G112800 Glyma.10G118500 Glyma.10G121600 Glyma.10G125000 Glyma.10G139000 Glyma.10G155800 Glyma.10G160700 Glyma.10G161300 Glyma.10G169500 Glyma.10G172300 Glyma.10G192900 Glyma.10G197600 Glyma.10G229000 Glyma.10G242000 Glyma.10G243800 Glyma.10G252800 Glyma.10G259600 Glyma.10G266500 Glyma.10G267900
Glyma.10G275200 Glyma.10G285500 Glyma.10G288900 Glyma.10G289000 Glyma.11G005700 Glyma.11G005800 Glyma.11G007300 Glyma.11G007400 Glyma.11G011700 Glyma.11G027800 Glyma.11G044000 Glyma.11G045600 Glyma.11G057500 Glyma.11G058000 Glyma.11G068800 Glyma.11G090200 Glyma.11G110200 Glyma.11G111200 Glyma.11G111500 Glyma.11G112600 Glyma.11G115700 Glyma.11G121800 Glyma.11G124500 Glyma.11G129100 Glyma.11G129700
Glyma.11G129800 Glyma.11G149600 Glyma.11G151600 Glyma.11G152100 Glyma.11G176600 Glyma.11G177000 Glyma.11G178300 Glyma.11G196400 Glyma.11G198800 Glyma.11G200000 Glyma.11G206000 Glyma.11G225200 Glyma.11G225300 Glyma.11G230800 Glyma.11G233900 Glyma.11G236000 Glyma.11G240100 Glyma.11G253800 Glyma.12G004800 Glyma.12G010800 Glyma.12G011100 Glyma.12G012200 Glyma.12G016700 Glyma.12G039200 Glyma.12G040400
Glyma.12G043200 Glyma.12G053600 Glyma.12G058700 Glyma.12G069100 Glyma.12G072200 Glyma.12G073500 Glyma.12G079000 Glyma.12G082900 Glyma.12G091500 Glyma.12G099800 Glyma.12G119000 Glyma.12G122100 Glyma.12G123300 Glyma.12G126700 Glyma.12G126800 Glyma.12G145900 Glyma.12G160200 Glyma.12G164500 Glyma.12G181700 Glyma.12G183600 Glyma.12G189100 Glyma.12G207600 Glyma.12G209100 Glyma.12G210300 Glyma.12G212500
Glyma.12G212600 Glyma.12G217700 Glyma.12G221600 Glyma.12G227000 Glyma.12G233800 Glyma.13G004500 Glyma.13G007900 Glyma.13G008200 Glyma.13G010800 Glyma.13G011000 Glyma.13G025600 Glyma.13G026200 Glyma.13G026600 Glyma.13G029700 Glyma.13G030000 Glyma.13G030100 Glyma.13G035600 Glyma.13G040200 Glyma.13G043700 Glyma.13G044700 Glyma.13G045900 Glyma.13G061400 Glyma.13G069400 Glyma.13G070000 Glyma.13G078300
Glyma.13G083800 Glyma.13G085800 Glyma.13G087300 Glyma.13G088400 Glyma.13G104000 Glyma.13G108700 Glyma.13G113300 Glyma.13G118500 Glyma.13G132200 Glyma.13G135800 Glyma.13G140000 Glyma.13G140100 Glyma.13G145100 Glyma.13G146600 Glyma.13G148800 Glyma.13G156900 Glyma.13G166000 Glyma.13G178200 Glyma.13G207200 Glyma.13G215300 Glyma.13G224800 Glyma.13G225700 Glyma.13G237800 Glyma.13G240200 Glyma.13G253000
Glyma.13G253300 Glyma.13G256500 Glyma.13G266000 Glyma.13G268900 Glyma.13G276100 Glyma.13G279700 Glyma.13G290500 Glyma.13G297000 Glyma.13G303700 Glyma.13G327200 Glyma.13G337900 Glyma.13G340300 Glyma.13G343800 Glyma.13G348200 Glyma.13G358100 Glyma.13G360900 Glyma.13G367700 Glyma.14G003800 Glyma.14G007400 Glyma.14G008300 Glyma.14G010000 Glyma.14G013300 Glyma.14G013400 Glyma.14G019800 Glyma.14G024000
Glyma.14G025000 Glyma.14G030400 Glyma.14G047400 Glyma.14G050700 Glyma.14G052500 Glyma.14G053800 Glyma.14G068400 Glyma.14G069100 Glyma.14G069400 Glyma.14G073000 Glyma.14G074200 Glyma.14G081300 Glyma.14G083100 Glyma.14G083400 Glyma.14G100600 Glyma.14G104200 Glyma.14G104300 Glyma.14G105500 Glyma.14G109200 Glyma.14G114700 Glyma.14G116300 Glyma.14G116500 Glyma.14G116600 Glyma.14G118000 Glyma.14G120200
Glyma.14G121200 Glyma.14G125300 Glyma.14G130900 Glyma.14G143000 Glyma.14G151100 Glyma.14G154600 Glyma.14G156800 Glyma.14G172700 Glyma.14G175500 Glyma.14G176300 Glyma.14G181200 Glyma.14G182700 Glyma.14G188200 Glyma.14G204000 Glyma.14G207500 Glyma.14G212400 Glyma.14G216300 Glyma.14G217900 Glyma.14G221200 Glyma.15G004200 Glyma.15G006400 Glyma.15G017100 Glyma.15G034700 Glyma.15G037000 Glyma.15G043700
Glyma.15G044600 Glyma.15G048500 Glyma.15G050700 Glyma.15G053100 Glyma.15G063100 Glyma.15G077300 Glyma.15G092400 Glyma.15G095200 Glyma.15G107600 Glyma.15G111000 Glyma.15G129100 Glyma.15G133400 Glyma.15G138600 Glyma.15G144700 Glyma.15G148600 Glyma.15G155300 Glyma.15G155500 Glyma.15G158400 Glyma.15G163300 Glyma.15G172500 Glyma.15G174300 Glyma.15G174400 Glyma.15G174500 Glyma.15G174700 Glyma.15G174800
Glyma.15G174900 Glyma.15G175000 Glyma.15G175100 Glyma.15G175300 Glyma.15G175500 Glyma.15G175900 Glyma.15G177600 Glyma.15G193100 Glyma.15G203700 Glyma.15G205800 Glyma.15G210900 Glyma.15G212900 Glyma.15G216500 Glyma.15G218400 Glyma.15G222000 Glyma.15G223100 Glyma.15G224300 Glyma.15G232400 Glyma.15G243200 Glyma.15G245700 Glyma.15G246500 Glyma.15G255900 Glyma.15G258700 Glyma.15G260100 Glyma.15G271300
Glyma.16G003200 Glyma.16G015500 Glyma.16G015800 Glyma.16G030000 Glyma.16G050400 Glyma.16G057300 Glyma.16G060800 Glyma.16G068400 Glyma.16G077700 Glyma.16G082800 Glyma.16G085100 Glyma.16G100600 Glyma.16G107400 Glyma.16G112300 Glyma.16G118600 Glyma.16G118700 Glyma.16G119800 Glyma.16G125600 Glyma.16G128500 Glyma.16G130700 Glyma.16G133400 Glyma.16G144200 Glyma.16G149300 Glyma.16G162900 Glyma.16G185900
Glyma.16G191200 Glyma.16G194600 Glyma.16G209500 Glyma.16G221900 Glyma.17G007000 Glyma.17G013300 Glyma.17G020900 Glyma.17G026500 Glyma.17G030500 Glyma.17G048100 Glyma.17G048500 Glyma.17G067200 Glyma.17G077700 Glyma.17G086200 Glyma.17G086300 Glyma.17G099100 Glyma.17G103000 Glyma.17G104500 Glyma.17G115700 Glyma.17G125200 Glyma.17G133500 Glyma.17G136800 Glyma.17G140300 Glyma.17G152600 Glyma.17G159900
Glyma.17G175200 Glyma.17G176300 Glyma.17G186600 Glyma.17G188200 Glyma.17G189800 Glyma.17G196400 Glyma.17G197500 Glyma.17G202700 Glyma.17G203500 Glyma.17G206600 Glyma.17G209300 Glyma.17G218000 Glyma.17G231000 Glyma.17G241100 Glyma.17G243900 Glyma.17G245800 Glyma.17G252100 Glyma.17G253900 Glyma.17G257200 Glyma.17G260500 Glyma.17G262500 Glyma.18G001300 Glyma.18G004000 Glyma.18G006900 Glyma.18G009800
Glyma.18G015500 Glyma.18G015900 Glyma.18G017300 Glyma.18G032000 Glyma.18G052500 Glyma.18G058900 Glyma.18G067200 Glyma.18G076100 Glyma.18G079900 Glyma.18G086000 Glyma.18G092700 Glyma.18G093300 Glyma.18G096900 Glyma.18G097200 Glyma.18G101300 Glyma.18G103800 Glyma.18G105000 Glyma.18G116800 Glyma.18G123900 Glyma.18G128200 Glyma.18G131600 Glyma.18G153200 Glyma.18G154900 Glyma.18G157800 Glyma.18G159500
Glyma.18G164600 Glyma.18G172300 Glyma.18G173100 Glyma.18G175500 Glyma.18G175900 Glyma.18G176400 Glyma.18G177200 Glyma.18G183000 Glyma.18G184200 Glyma.18G193000 Glyma.18G193700 Glyma.18G196300 Glyma.18G207500 Glyma.18G207900 Glyma.18G209500 Glyma.18G225200 Glyma.18G225800 Glyma.18G227200 Glyma.18G236200 Glyma.18G269400 Glyma.18G273300 Glyma.18G280600 Glyma.18G287100 Glyma.18G293600 Glyma.19G002200
Glyma.19G004500 Glyma.19G007600 Glyma.19G008200 Glyma.19G011900 Glyma.19G014600 Glyma.19G026800 Glyma.19G036900 Glyma.19G037200 Glyma.19G049100 Glyma.19G050100 Glyma.19G061600 Glyma.19G070800 Glyma.19G078600 Glyma.19G079900 Glyma.19G086900 Glyma.19G105400 Glyma.19G105500 Glyma.19G110600 Glyma.19G115900 Glyma.19G124300 Glyma.19G135300 Glyma.19G145400 Glyma.19G147500 Glyma.19G150600 Glyma.19G150700
Glyma.19G157600 Glyma.19G167600 Glyma.19G167900 Glyma.19G175000 Glyma.19G176000 Glyma.19G176900 Glyma.19G179600 Glyma.19G191600 Glyma.19G197300 Glyma.19G198000 Glyma.19G204900 Glyma.19G210600 Glyma.19G210700 Glyma.19G217300 Glyma.19G228600 Glyma.19G241300 Glyma.19G243000 Glyma.19G243200 Glyma.19G251100 Glyma.19G258400 Glyma.19G258600 Glyma.20G001100 Glyma.20G007500 Glyma.20G024300 Glyma.20G040800
Glyma.20G041800 Glyma.20G043000 Glyma.20G045000 Glyma.20G047400 Glyma.20G048000 Glyma.20G054100 Glyma.20G057800 Glyma.20G060900 Glyma.20G065300 Glyma.20G071200 Glyma.20G076000 Glyma.20G077300 Glyma.20G079400 Glyma.20G081300 Glyma.20G090000 Glyma.20G090800 Glyma.20G103500 Glyma.20G109800 Glyma.20G112200 Glyma.20G114300 Glyma.20G114600 Glyma.20G116900 Glyma.20G120100 Glyma.20G121800 Glyma.20G133200
Glyma.20G133700 Glyma.20G135900 Glyma.20G156600 Glyma.20G158500 Glyma.20G164100 Glyma.20G165500 Glyma.20G189400 Glyma.20G192700 Glyma.20G199500 Glyma.20G206500 Glyma.20G211600 Glyma.20G216300 Glyma.20G230700 Glyma.20G232000 Glyma.20G232900 Glyma.20G236000 Glyma.20G236900 Glyma.20G238100 Glyma.20G246600 Glyma.U005200 Glyma.U006700 Glyma.U007800 Glyma.U008000 Glyma.U015300 Glyma.U023100
Glyma.U042800 Glyma.U044300

Regulon: Glyma.01G005500 targets
